Organism: Setaria italica
Source: MapMan bin assignment (PLAZA 5.0)

Genes assigned to this bin (8):
Seita.2G133700 Seita.2G183600 Seita.2G183700 Seita.2G183800 Seita.2G302900 Seita.2G321100 Seita.2G321300 Seita.9G478400

MapMan bin: Protein biosynthesis > ribosome biogenesis > large ribosomal subunit (LSU) > LSU proteome > component RPL40
Identifier: 17.1.2.1.43
Parent bin: Protein biosynthesis > ribosome biogenesis > large ribosomal subunit (LSU) > LSU proteome
